DUMP biosynthesis in Cepphus grylle

Class: Pyrimidine metabolism. Proteins placed by automatic annotation (unreviewed entries).

Sub-pathway: dUMP from dCTP (dUTP route)
Step 2 of 2: dUTP diphosphatase (EC 3.6.1.23). Genes: Dut (CEPGRY_R06270, A0A7L3RN65)
  dUTP + H2O = dUMP + diphosphate + H(+) [RHEA:10248]
